Lipopolysaccharide biosynthesis in Paracidovorax anthurii

Class: Bacterial outer membrane biogenesis. Proteins placed by automatic annotation (unreviewed entries).

Member: 3-deoxy-8-phosphooctulonate synthase (EC 2.5.1.55). Genes: kdsA (AX018_101613, A0A328ZK63)
  D-arabinose 5-phosphate + phosphoenolpyruvate + H2O = 3-deoxy-alpha-D-manno-2-octulosonate-8-phosphate + phosphate [RHEA:14053]
